A KEGG organism pathway
Organism: Sinorhizobium americanum (Prokaryotes > Bacteria > Alphaproteobacteria > Sinorhizobium)
The steps and any description are KEGG's general ones. This genome's genes are matched to them by orthology.

[Reaction sequence 1 (genes listed for only part of it)]
1. CO2 + D-Ribulose 1,5-bisphosphate => 3-Phospho-D-glycerate. D-Ribulose 1,5-bisphosphate + CO2 + H2O <=> 2 3-Phospho-D-glycerate (R00024, EC 4.1.1.39). Catalysed by ribulose-bisphosphate carboxylase large chain: cbbL (SAMCFNEI73_pC0391); ribulose-bisphosphate carboxylase small chain: cbbS (SAMCFNEI73_pC0390).
2. 3-Phospho-D-glycerate => 3-Phospho-D-glyceroyl phosphate. ATP + 3-Phospho-D-glycerate <=> ADP + 3-Phospho-D-glyceroyl phosphate (R01512, EC 2.7.2.3). Catalysed by phosphoglycerate kinase: pgk (SAMCFNEI73_Ch3182).
3. 3-Phospho-D-glyceroyl phosphate => D-Glyceraldehyde 3-phosphate. D-Glyceraldehyde 3-phosphate + Orthophosphate + NAD+ <=> 3-Phospho-D-glyceroyl phosphate + NADH + H+ (R01061, EC 1.2.1.12). Catalysed by glyceraldehyde 3-phosphate dehydrogenase (phosphorylating): gap (SAMCFNEI73_Ch3180).
4. D-Glyceraldehyde 3-phosphate <=> Glycerone phosphate (R01015, EC 5.3.1.1). Catalysed by triosephosphate isomerase (TIM): tpiA (SAMCFNEI73_Ch1567).
5. D-Glyceraldehyde 3-phosphate + Glycerone phosphate => D-Fructose 1,6-bisphosphate. D-Fructose 1,6-bisphosphate <=> Glycerone phosphate + D-Glyceraldehyde 3-phosphate (R01068, EC 4.1.2.13). Catalysed by fructose-bisphosphate aldolase, class I: fbaB (SAMCFNEI73_Ch3183); fructose-bisphosphate aldolase, class II: cbbA (SAMCFNEI73_pC0392), cbbA (SAMCFNEI73_pC0956).
6. D-Fructose 1,6-bisphosphate => D-Fructose 6-phosphate. D-Fructose 1,6-bisphosphate + H2O <=> D-Fructose 6-phosphate + Orthophosphate (R00762, EC 3.1.3.11). Catalysed by fructose-1,6-bisphosphatase I: cbbF (SAMCFNEI73_pC0395).
7. D-Fructose 6-phosphate + D-Glyceraldehyde 3-phosphate <=> D-Erythrose 4-phosphate + D-Xylulose 5-phosphate (R01067, EC 2.2.1.1). Catalysed by transketolase: cbbT (SAMCFNEI73_Ch3179), SAMCFNEI73_pA0163, SAMCFNEI73_pA0164, cbbT (SAMCFNEI73_pC0393), SAMCFNEI73_pC1938, SAMCFNEI73_pC1939.
8. D-Erythrose 4-phosphate + Glycerone phosphate => Sedoheptulose 1,7-bisphosphate. Sedoheptulose 1,7-bisphosphate <=> Glycerone phosphate + D-Erythrose 4-phosphate (R01829, EC 4.1.2.13). Catalysed by fructose-bisphosphate aldolase, class I: fbaB; fructose-bisphosphate aldolase, class II: cbbA.
9. From the product of step 7: D-Erythrose 4-phosphate + D-Fructose 6-phosphate => Sedoheptulose 7-phosphate + D-Glyceraldehyde 3-phosphate. Sedoheptulose 7-phosphate + D-Glyceraldehyde 3-phosphate <=> D-Erythrose 4-phosphate + D-Fructose 6-phosphate (R08575, EC 2.2.1.2). Catalysed by transaldolase: tal (SAMCFNEI73_Ch3485).
10. From the product of step 8: Sedoheptulose 1,7-bisphosphate => Sedoheptulose 7-phosphate. Reaction R01845. No gene is listed for this step.
11. Sedoheptulose 7-phosphate + D-Glyceraldehyde 3-phosphate <=> D-Ribose 5-phosphate + D-Xylulose 5-phosphate (R01641, EC 2.2.1.1). Catalysed by transketolase: cbbT, SAMCFNEI73_pA0163, SAMCFNEI73_pA0164, SAMCFNEI73_pC1938, SAMCFNEI73_pC1939.
12. D-Ribose 5-phosphate <=> D-Ribulose 5-phosphate (R01056, EC 5.3.1.6). Catalysed by ribose 5-phosphate isomerase A: rpiA (SAMCFNEI73_Ch2080).
13. From the product of step 11: D-Xylulose 5-phosphate => D-Ribulose 5-phosphate. D-Ribulose 5-phosphate <=> D-Xylulose 5-phosphate (R01529, EC 5.1.3.1). Catalysed by ribulose-phosphate 3-epimerase: cbbE (SAMCFNEI73_Ch1906), cbbE (SAMCFNEI73_pC0388).
14. D-Ribulose 5-phosphate => D-Ribulose 1,5-bisphosphate. ATP + D-Ribulose 5-phosphate <=> ADP + D-Ribulose 1,5-bisphosphate (R01523, EC 2.7.1.19). Catalysed by phosphoribulokinase: cbbP (SAMCFNEI73_pC0394).

[Reaction sequence 2]
1. (S)-Malate <=> Pyruvate + CO2. (S)-Malate + NADP+ <=> Pyruvate + CO2 + NADPH + H+ (R00216, EC 1.1.1.40). Catalysed by malate dehydrogenase (oxaloacetate-decarboxylating)(NADP+): tme (SAMCFNEI73_Ch0404), dme (SAMCFNEI73_Ch2067).
2. Pyruvate => Phosphoenolpyruvate. ATP + Pyruvate + Orthophosphate <=> AMP + Phosphoenolpyruvate + Diphosphate (R00206, EC 2.7.9.1). Catalysed by pyruvate, orthophosphate dikinase: ppdK (SAMCFNEI73_Ch0992).

[Further reactions]
* Oxaloacetate => (S)-Malate. (S)-Malate + NAD+ <=> Oxaloacetate + NADH + H+ (R00342, EC 1.1.1.37). Catalysed by malate dehydrogenase: mdh (SAMCFNEI73_Ch3500).
* Oxaloacetate => Phosphoenolpyruvate. ATP + Oxaloacetate <=> ADP + Phosphoenolpyruvate + CO2 (R00341, EC 4.1.1.49). Catalysed by phosphoenolpyruvate carboxykinase (ATP): pckA (SAMCFNEI73_Ch0046).

Name of this pathway: Carbon fixation in photosynthetic organisms - Sinorhizobium americanum
KEGG pathway same00710
Class: Metabolism > Energy metabolism

[Modules complete in this genome]
* Reductive pentose phosphate cycle (Calvin cycle) (M00165)
* CAM (Crassulacean acid metabolism), light (M00169)
